Organism: Diaphorobacter ruginosibacter. Proteins placed by automatic annotation (unreviewed entries).

Sub-pathway: (R)-lactate from methylglyoxal
Step 1 of 2: lactoylglutathione lyase (EC 4.4.1.5). Genes: gloA (H9K76_11055, A0A7G9RUJ0)
  (R)-S-lactoylglutathione = methylglyoxal + glutathione [RHEA:19069]
Step 2 of 2: hydroxyacylglutathione hydrolase (EC 3.1.2.6). Genes: gloB (H9K76_08860, A0A7G9RTG8)
  an S-(2-hydroxyacyl)glutathione + H2O = a 2-hydroxy carboxylate + glutathione + H(+) [RHEA:21864]

Pathway: methylglyoxal degradation (secondary metabolite metabolism) in Diaphorobacter ruginosibacter.
